Roseitalea-porphyridii (paromita98/RECONSTRUCTION-OF-GENOME-SCALE-METABOLIC-MODEL): Reactions with no subsystem (part 2 of 2)
Organism: Roseitalea porphyridii
180 reactions and 95 genes.

- H+ [extracellular space] + Nicotinamide [extracellular space] <=> H+ [cytosol] + Nicotinamide [cytosol]. rxn11334, encoded by NZ_CP036532_1_3044050_3042686.
- H+ [extracellular space] + Fumarate [periplasm] <=> H+ [cytosol] + Fumarate [cytosol]. transport of fumarate [extraorganism-cytosol](secondary symport), encoded by NZ_CP036532_1_2900983_2899703 or NZ_CP036532_1_472303_470870.
- 2 H+ [extracellular space] + Fumarate [extracellular space] <=> 2 H+ [cytosol] + Fumarate [cytosol]. Transport of dicarboxylates, extracellular (EC 2.A.56.-.-), encoded by NZ_CP036532_1_2900983_2899703 or NZ_CP036532_1_472303_470870.
- Fumarate [cytosol] + H+ [extracellular space] => H+ [cytosol] + Fumarate [extracellular space]. FUMt3, encoded by NZ_CP036532_1_2900983_2899703 or NZ_CP036532_1_472303_470870.
- H+ [extracellular space] + Benzoate [extracellular space] <=> H+ [cytosol] + Benzoate [cytosol]. transport of benzoate [periplasm-cytosol](secondary symport) irreversible, no gene assigned.
- H+ [extracellular space] + Fe2+ [periplasm] => H+ [cytosol] + Fe2+ [cytosol]. transport of fe+2 [extraorganism-cytosol](secondary symport), encoded by NZ_CP036532_1_874985_874008.
- H+ [extracellular space] + Fe2+ [extracellular space] <=> H+ [cytosol] + Fe2+ [cytosol]. Transport of Fe2+, encoded by NZ_CP036532_1_874985_874008.
- Fe2+ [cytosol] + H+ [extracellular space] => H+ [cytosol] + Fe2+ [extracellular space]. iron (Fe+2) transport out via proton antiport (periplasm), encoded by NZ_CP036532_1_874985_874008.
- H2O [cytosol] + ATP [cytosol] + Fe2+ [extracellular space] => Phosphate [cytosol] + H+ [cytosol] + Fe2+ [cytosol] + ADP [cytosol]. iron (II) transport via ABC system, encoded by NZ_CP036532_1_1259681_1258983 or NZ_CP036532_1_1312325_1314073 or NZ_CP036532_1_1499958_1501994 or NZ_CP036532_1_1605179_1604133 or NZ_CP036532_1_2256544_2254118 or NZ_CP036532_1_2511203_2509614 or NZ_CP036532_1_3177628_3175706 or NZ_CP036532_1_3329330_3330385 or NZ_CP036532_1_3399577_3397775.
- 2 H+ [extracellular space] + Itaconate [extracellular space] <=> 2 H+ [cytosol] + Itaconate [cytosol]. Itaconate transport via proton symport, encoded by NZ_CP036532_1_2900983_2899703.
- NADP [cytosol] <=> NADP [extracellular space]. NADP transporter, encoded by NZ_CP036532_1_3044050_3042680.
- H+ [cytosol] + NADH [cytosol] + 2 Na+ [cytosol] + Ubiquinone-8 [cytosol] => NAD [cytosol] + 2 Na+ [extracellular space] + Ubiquinol-8 [cytosol]. NADH-Ubiquinone Oxidoreductase (Na+ translocating), encoded by NZ_CP036532_1_1100557_1102860 or NZ_CP036532_1_1614791_1613361 or NZ_CP036532_1_3289993_3291153 or NZ_CP036532_1_346334_348043 or NZ_CP036532_1_540535_539054 or NZ_CP036532_1_599078_600649 or NZ_CP036532_1_762728_759738 or NZ_CP036532_1_913096_911834.
- H2O [cytosol] + ATP [cytosol] + GABA [extracellular space] => Phosphate [cytosol] + H+ [cytosol] + ADP [cytosol] + GABA [cytosol]. 4-Aminobutyrate transport via ABC system, encoded by NZ_CP036532_1_2923045_2922071.
- H2O [cytosol] + ATP [cytosol] + D-Mannose [extracellular space] => Phosphate [cytosol] + H+ [cytosol] + ADP [cytosol] + D-Mannose [cytosol]. D-mannose transport via ABC system, encoded by NZ_CP036532_1_1225230_1226399 or NZ_CP036532_1_3525404_3524466 or NZ_CP036532_1_8392_7313 or NZ_CP036532_1_848153_849112.
- H2O [cytosol] + ATP [cytosol] + D-Mannitol [extracellular space] => Phosphate [cytosol] + H+ [cytosol] + ADP [cytosol] + D-Mannitol [cytosol]. D-mannitol transport via ABC system, encoded by NZ_CP036532_1_8392_7310.
- H+ [cytosol] + Deoxycholate [cytosol] <=> H+ [extracellular space] + Deoxycholate [extracellular space]. Deoxycholate transporter, encoded by NZ_CP036532_1_762728_759738.
- H2O [extracellular space] <=> H2O [cytosol]. H2Ot5, no gene assigned.
- CO2 [extracellular space] <=> CO2 [cytosol]. CO2 transporter via diffusion, no gene assigned.
- O2 [extracellular space] <=> O2 [cytosol]. O2 transport via diffusion, no gene assigned.
- H+ [extracellular space] + 5-Methylthio-D-ribose [extracellular space] <=> H+ [cytosol] + 5-Methylthio-D-ribose [cytosol]. 5-Methylthio-D-ribose transport in/out via proton symport, no gene assigned.
- H+ [extracellular space] + Propionate [extracellular space] <=> H+ [cytosol] + Propionate [cytosol]. propionate transp or t in via proton symp or t (EC 2.A.20.-.-), no gene assigned.
- Urea [extracellular space] <=> Urea [cytosol]. Urea transport via facilitate diffusion, no gene assigned.
- (R)-1,2-Propanediol [cytosol] <=> (R)-1,2-Propanediol [extracellular space]. (R)-Propane-1,2-diol transport via diffusion (extracellular to periplasm), no gene assigned.
- 1,2-Propanediol [cytosol] <=> 1,2-Propanediol [extracellular space]. (S)-Propane-1,2-diol transport via diffusion (extracellular to periplasm), no gene assigned.
- Acetaldehyde [cytosol] <=> Acetaldehyde [extracellular space]. acetaldehyde transport via diffusion (extracellular to periplasm), no gene assigned.
- HCN [cytosol] <=> HCN [extracellular space]. Cyanide transport via diffusion (extracellular to periplasm), no gene assigned.
- DMSO [cytosol] <=> DMSO [extracellular space]. Dimethyl sulfoxide transport via diffusion (extracellular to periplasm), no gene assigned.
- Methyl sulfide [cytosol] <=> Methyl sulfide [extracellular space]. Dimethyl sulfide transport via diffusion (extracellular to periplasm), no gene assigned.
- Ethanol [cytosol] <=> Ethanol [extracellular space]. ethanol transport via diffusion (extracellular to periplasm), no gene assigned.
- Formaldehyde [cytosol] <=> Formaldehyde [extracellular space]. formaldehyde transport via diffusion (extracellular to periplasm), no gene assigned.
- D-Glyceraldehyde [cytosol] <=> D-Glyceraldehyde [extracellular space]. Glyceraldehyde transport via diffusion (extracellular to periplasm), no gene assigned.
- H2O2 [cytosol] <=> H2O2 [extracellular space]. hydrogen peroxide transport via diffusion (external), no gene assigned.
- H+ [cytosol] + H2S [cytosol] <=> H+ [extracellular space] + H2S [extracellular space]. h2s transport (periplasm), no gene assigned.
- H2 [cytosol] <=> H2 [extracellular space]. hydrogen transport via diffusion (extracellular to periplasm), no gene assigned.
- indol [cytosol] <=> indol [extracellular space]. Indole transport via diffusion (extracellular to periplasm), no gene assigned.
- Molybdate [cytosol] <=> Molybdate [extracellular space]. molybdate transport via diffusion (extracellular to periplasm), no gene assigned.
- Nitrous oxide [cytosol] <=> Nitrous oxide [extracellular space]. nitrious oxide transport via diffusion (extracellular to periplasm), no gene assigned.
- NO [cytosol] <=> NO [extracellular space]. nitric oxide transport via diffusion (extracellular to periplasm), no gene assigned.
- Propanal [cytosol] <=> Propanal [extracellular space]. propanal transport via diffusion (extracellular to periplasm), no gene assigned.
- (CH3)3NO [cytosol] <=> (CH3)3NO [extracellular space]. Trimethylamine N-oxide transport via diffusion (extracellular to periplasm), no gene assigned.
- MTTL [extracellular space] <=> MTTL [cytosol]. Methanethiol Transport, no gene assigned.
- Methane [extracellular space] <=> Methane [cytosol]. Methane Transport, no gene assigned.
- H+ [extracellular space] + CO [cytosol] <=> H+ [cytosol] + CO [extracellular space]. CO transporter via diffusion, no gene assigned.
- Methanol [extracellular space] <=> Methanol [cytosol]. Methanol diffusion, no gene assigned.
- N2 [extracellular space] <=> N2 [cytosol]. Nitrogen exchange, diffusion, no gene assigned.
- hn [extracellular space] <=> hn [cytosol]. Ex16, no gene assigned.
- n-Butanol [cytosol] <=> n-Butanol [extracellular space]. TrnRxn_cpd03662, no gene assigned.
- Acetone [cytosol] <=> Acetone [extracellular space]. Acetone diffusion, no gene assigned.
- 1,3-Propanediol [cytosol] <=> 1,3-Propanediol [extracellular space]. rxn90023_c0, no gene assigned.
- H+ [extracellular space] + Butyrate [extracellular space] <=> H+ [cytosol] + Butyrate [cytosol]. Butyrate transport via proton symport, reversible, no gene assigned.
- H+ [cytosol] + 3-(1H-indol-3-yl)propanoate [cytosol] <=> H+ [extracellular space] + 3-(1H-indol-3-yl)propanoate [extracellular space]. Indole-3-Propionate transport, no gene assigned.
- H+ [extracellular space] + Phenylpropanoate [extracellular space] <=> H+ [cytosol] + Phenylpropanoate [cytosol]. 3-phenylpropionate transport via proton symport, reversible (periplasm), no gene assigned.
- H+ [cytosol] + Phloretate [cytosol] <=> H+ [extracellular space] + Phloretate [extracellular space]. Phloretate-transport, no gene assigned.
- H2O [cytosol] + ATP [cytosol] + Heme [extracellular space] => Phosphate [cytosol] + H+ [cytosol] + ADP [cytosol] + Heme [cytosol]. Heme transport via ABC system, encoded by NZ_CP036532_1_1312325_1314073 or NZ_CP036532_1_3091900_3093195.
- H2O [cytosol] + ATP [cytosol] + Heme [cytosol] => Phosphate [cytosol] + H+ [cytosol] + ADP [cytosol] + Heme [extracellular space]. heme-transporting ATPase (EC 3.6.3.41), encoded by NZ_CP036532_1_1312325_1314073 or NZ_CP036532_1_3091900_3093195.
- H2O [cytosol] + ATP [cytosol] + Zn2+ [extracellular space] => Phosphate [cytosol] + H+ [cytosol] + ADP [cytosol] + Zn2+ [cytosol]. zinc transport via ABC system (EC 3.A.1.15.-, 7.2.2.s), encoded by NZ_CP036532_1_1259681_1258983 or NZ_CP036532_1_2256346_2254106 or NZ_CP036532_1_2977814_2979595 or NZ_CP036532_1_3177517_3175646.
- H2O [cytosol] + ATP [cytosol] + Zn2+ [cytosol] => Phosphate [cytosol] + H+ [cytosol] + ADP [cytosol] + Zn2+ [extracellular space]. Zn2+-exporting ATPase (EC 3.6.3.5, 7.2.2.j), encoded by NZ_CP036532_1_1259681_1258983 or NZ_CP036532_1_2256346_2254106 or NZ_CP036532_1_2977814_2979595 or NZ_CP036532_1_3177517_3175646.
- Zn2+ [cytosol] + 2 H+ [extracellular space] <=> 2 H+ [cytosol] + Zn2+ [extracellular space]. zinc (Zn+2) transport out via proton antiport (periplasm), encoded by NZ_CP036532_1_149254_146321 or NZ_CP036532_1_762743_759723.
- H2O [cytosol] + ATP [cytosol] + L-Lysine [extracellular space] => Phosphate [cytosol] + H+ [cytosol] + ADP [cytosol] + L-Lysine [cytosol]. ATP phosphohydrolase (polar-amino-acid-importing) (EC 3.6.3.21), encoded by NZ_CP036532_1_2085703_2084942 or NZ_CP036532_1_2089422_2088487.
- L-Lysine [cytosol] + H+ [extracellular space] => H+ [cytosol] + L-Lysine [extracellular space]. L-lysine transport out via proton antiport reversible, encoded by NZ_CP036532_1_472303_470870.
- L-Lysine [extracellular space] + H+ [extracellular space] <=> H+ [cytosol] + L-Lysine [cytosol]. Lysine transporter, encoded by NZ_CP036532_1_472303_470870.
- H2O [cytosol] + ATP [cytosol] + L-Arginine [extracellular space] => Phosphate [cytosol] + H+ [cytosol] + ADP [cytosol] + L-Arginine [cytosol]. ATP phosphohydrolase (polar-amino-acid-importing) (EC 3.6.3.21, 3.A.1.3.-), encoded by NZ_CP036532_1_2085703_2084942 or NZ_CP036532_1_2089422_2088487 or NZ_CP036532_1_2236060_2236749.
- L-Arginine [extracellular space] + H+ [extracellular space] <=> H+ [cytosol] + L-Arginine [cytosol]. Arginine symporter, encoded by NZ_CP036532_1_472303_470870.
- L-Arginine [cytosol] + H+ [extracellular space] => H+ [cytosol] + L-Arginine [extracellular space]. L-arginine transport out via proton antiport (cytoplasm to periplasm), encoded by NZ_CP036532_1_472303_470870.
- H2O [cytosol] + ATP [cytosol] + L-Glutamine [extracellular space] => Phosphate [cytosol] + H+ [cytosol] + ADP [cytosol] + L-Glutamine [cytosol]. ATP phosphohydrolase (polar-amino-acid-importing) (EC 3.6.3.21, 7.4.2.1), encoded by NZ_CP036532_1_2085658_2084939 or NZ_CP036532_1_2089422_2088487.
- L-Glutamine [extracellular space] + Na+ [extracellular space] <=> L-Glutamine [cytosol] + Na+ [cytosol]. Na+ Glutamine symporter, encoded by NZ_CP036532_1_619492_618101.
- L-Glutamine [extracellular space] + H+ [extracellular space] <=> H+ [cytosol] + L-Glutamine [cytosol]. L-glutamine reversible transport via proton symport, encoded by NZ_CP036532_1_619492_618101.
- L-Glutamine [cytosol] + H+ [extracellular space] => H+ [cytosol] + L-Glutamine [extracellular space]. L-glutamine transport in via proton antiport (vacuolar), encoded by NZ_CP036532_1_619492_618101.
- H2O [cytosol] + ATP [cytosol] + Ornithine [extracellular space] => Phosphate [cytosol] + H+ [cytosol] + ADP [cytosol] + Ornithine [cytosol]. ornithine transport via ABC system (EC 3.6.3.21), encoded by NZ_CP036532_1_2089446_2088487 or NZ_CP036532_1_2236060_2236749.
- Ornithine [extracellular space] + H+ [extracellular space] <=> H+ [cytosol] + Ornithine [cytosol]. Arginine permease, encoded by NZ_CP036532_1_472303_470870.
- Ornithine [cytosol] + H+ [extracellular space] => H+ [cytosol] + Ornithine [extracellular space]. ornithine mitochondrial transport via proton antiport, encoded by NZ_CP036532_1_472303_470870.
- H2O [cytosol] + ATP [cytosol] + D-Ribose [extracellular space] => Phosphate [cytosol] + H+ [cytosol] + ADP [cytosol] + D-Ribose [cytosol]. monosaccharide-transporting ATPase (EC 3.6.3.17), encoded by NZ_CP036532_1_3254924_3253446 or NZ_CP036532_1_345899_344409.
- H2O [cytosol] + ATP [cytosol] + D-Ribose [cytosol] => Phosphate [cytosol] + H+ [cytosol] + ADP [cytosol] + D-Ribose [extracellular space]. D-ribose transport out via ABC system (EC 3.A.1.2.-), encoded by NZ_CP036532_1_3254924_3253446 or NZ_CP036532_1_345899_344409.
- H2O [cytosol] + ATP [cytosol] + L-Histidine [extracellular space] => Phosphate [cytosol] + H+ [cytosol] + ADP [cytosol] + L-Histidine [cytosol]. ATP phosphohydrolase (polar-amino-acid-importing) (EC 3.6.3.21), encoded by NZ_CP036532_1_2085703_2084942 or NZ_CP036532_1_2089422_2088487 or NZ_CP036532_1_3444712_3445761 or NZ_CP036532_1_553734_552970.
- L-Histidine [extracellular space] + H+ [extracellular space] <=> H+ [cytosol] + L-Histidine [cytosol]. HISt2, encoded by NZ_CP036532_1_472303_470870.
- L-Histidine [cytosol] + H+ [extracellular space] => H+ [cytosol] + L-Histidine [extracellular space]. L-histidine transport in via proton antiport (vacuolar), encoded by NZ_CP036532_1_472303_470870.
- H2O [cytosol] + ATP [cytosol] + Co2+ [extracellular space] => Phosphate [cytosol] + H+ [cytosol] + ADP [cytosol] + Co2+ [cytosol]. Cobalt-ABC transport, encoded by NZ_CP036532_1_1312364_1314118 or NZ_CP036532_1_2256346_2254106.
- H2O [cytosol] + ATP [cytosol] + Co2+ [cytosol] => Phosphate [cytosol] + H+ [cytosol] + ADP [cytosol] + Co2+ [extracellular space]. Cobalt (Co+2) ABC transporter (periplasm), encoded by NZ_CP036532_1_1312364_1314118 or NZ_CP036532_1_2256346_2254106.
- Co2+ [cytosol] + 2 H+ [extracellular space] <=> 2 H+ [cytosol] + Co2+ [extracellular space]. cobalt (Co+2) transport out via proton antiport (periplasm), encoded by NZ_CP036532_1_149254_146321.
- H2O [cytosol] + ATP [cytosol] + L-Arabinose [extracellular space] => Phosphate [cytosol] + H+ [cytosol] + ADP [cytosol] + L-Arabinose [cytosol]. L-arabinose transport via ABC system, encoded by NZ_CP036532_1_1225230_1226399 or NZ_CP036532_1_1842096_1841017 or NZ_CP036532_1_3254924_3253446 or NZ_CP036532_1_3329330_3330376 or NZ_CP036532_1_345899_344409 or NZ_CP036532_1_8392_7313.
- L-Arabinose [extracellular space] + H+ [extracellular space] <=> H+ [cytosol] + L-Arabinose [cytosol]. L-arabinose transport via proton symport, encoded by NZ_CP036532_1_599078_600649.
- L-Arabinose [cytosol] + H+ [extracellular space] => H+ [cytosol] + L-Arabinose [extracellular space]. L-arabinose transport via proton antiport (periplasm), encoded by NZ_CP036532_1_599078_600649.
- H2O [cytosol] + ATP [cytosol] + Ni2+ [extracellular space] => Phosphate [cytosol] + H+ [cytosol] + ADP [cytosol] + Ni2+ [cytosol]. nickel transport via ABC system (EC 3.6.3.24, 7.2.2.i), encoded by NZ_CP036532_1_1312364_1314118 or NZ_CP036532_1_2256346_2254106 or NZ_CP036532_1_3129521_3128565 or NZ_CP036532_1_718449_717346.
- H2O [cytosol] + ATP [cytosol] + Ni2+ [cytosol] => Phosphate [cytosol] + H+ [cytosol] + ADP [cytosol] + Ni2+ [extracellular space]. Nickle (Ni+2) ABC transporter (periplasm), encoded by NZ_CP036532_1_1312364_1314118 or NZ_CP036532_1_2256346_2254106 or NZ_CP036532_1_3129521_3128565 or NZ_CP036532_1_718449_717346.
- Ni2+ [cytosol] + 2 H+ [extracellular space] <=> 2 H+ [cytosol] + Ni2+ [extracellular space]. nickle (Ni+2) transport out via proton antiport (periplasm), encoded by NZ_CP036532_1_149254_146321.
- H2O [cytosol] + ATP [cytosol] + L-Cysteine [extracellular space] => Phosphate [cytosol] + H+ [cytosol] + ADP [cytosol] + L-Cysteine [cytosol]. ATP phosphohydrolase (polar-amino-acid-importing) (EC 3.6.3.21), encoded by NZ_CP036532_1_2085703_2084942 or NZ_CP036532_1_3419653_3420315.
- H2O [cytosol] + ATP [cytosol] + L-Cysteine [cytosol] => Phosphate [cytosol] + H+ [cytosol] + ADP [cytosol] + L-Cysteine [extracellular space]. L-cysteine export via ABC system (cytoplasm to periplasm), encoded by NZ_CP036532_1_2085703_2084942 or NZ_CP036532_1_3419653_3420315.
- H+ [extracellular space] + L-Cysteine [extracellular space] <=> H+ [cytosol] + L-Cysteine [cytosol]. L-cysteine reversible transport via proton symport, encoded by NZ_CP036532_1_762728_759738.
- H2O [cytosol] + ATP [cytosol] + Ca2+ [cytosol] => Phosphate [cytosol] + H+ [cytosol] + ADP [cytosol] + Ca2+ [extracellular space]. calcium efflux  via ABC system (EC 3.6.3.-, 3.6.3.8, 7.2.2.h), encoded by NZ_CP036532_1_1597236_1599275 or NZ_CP036532_1_2256346_2254106 or NZ_CP036532_1_2346383_2348566.
- H2O [cytosol] + ATP [cytosol] + Ca2+ [extracellular space] => Phosphate [cytosol] + H+ [cytosol] + ADP [cytosol] + Ca2+ [cytosol]. calcium transport via ABC system (EC 3.6.3.-), encoded by NZ_CP036532_1_1597236_1599275 or NZ_CP036532_1_2256346_2254106 or NZ_CP036532_1_2346383_2348566.
- H2O [cytosol] + ATP [cytosol] + Cd2+ [cytosol] => Phosphate [cytosol] + H+ [cytosol] + ADP [cytosol] + Cd2+ [extracellular space]. Cadmium-translocating P-type ATPase (EC 3.6.3.3, 3.6.3.46, 3.A.3.-.-), encoded by NZ_CP036532_1_2256544_2254121 or NZ_CP036532_1_2346197_2348566 or NZ_CP036532_1_3177628_3175706.
- H+ [extracellular space] + Cd2+ [cytosol] <=> H+ [cytosol] + Cd2+ [extracellular space]. cadmium (Cd+2) transport out via proton antiport (periplasm), encoded by NZ_CP036532_1_149254_146321.
- H2O [cytosol] + ATP [cytosol] + Cd2+ [extracellular space] => Phosphate [cytosol] + H+ [cytosol] + ADP [cytosol] + Cd2+ [cytosol]. cadmium transport in via ABC system, encoded by NZ_CP036532_1_2256544_2254121 or NZ_CP036532_1_2346197_2348566 or NZ_CP036532_1_3177628_3175706.
- H+ [extracellular space] + chromate [cytosol] => H+ [cytosol] + chromate [extracellular space]. chromate transport out via proton antiport (EC 2.A.51.-.-), no gene assigned.
- H+ [extracellular space] + chromate [extracellular space] <=> H+ [cytosol] + chromate [cytosol]. chromate transport in/out via proton symport, no gene assigned.
- H2O [cytosol] + ATP [cytosol] + Cu2+ [cytosol] => Phosphate [cytosol] + H+ [cytosol] + ADP [cytosol] + Cu2+ [extracellular space]. Copper-transporting ATPase (EC 3.6.3.-, 3.6.3.4, 3.A.3.-.-), encoded by NZ_CP036532_1_2256544_2254121 or NZ_CP036532_1_2466237_2468417 or NZ_CP036532_1_3177628_3175706.
- H+ [extracellular space] + Cu2+ [cytosol] <=> H+ [cytosol] + Cu2+ [extracellular space]. copper transport out via proton antiport, encoded by NZ_CP036532_1_1427423_1428607 or NZ_CP036532_1_149254_146321 or NZ_CP036532_1_762728_759711.
- H2O [cytosol] + ATP [cytosol] + Cu2+ [extracellular space] => Phosphate [cytosol] + H+ [cytosol] + ADP [cytosol] + Cu2+ [cytosol]. Copper transport via ABC system, encoded by NZ_CP036532_1_2256544_2254121 or NZ_CP036532_1_2466237_2468417 or NZ_CP036532_1_3177628_3175706.
- 2 H+ [extracellular space] + Succinate [extracellular space] <=> 2 H+ [cytosol] + Succinate [cytosol]. Transport of succinate, extracellular (EC 2.A.56.-.-), encoded by NZ_CP036532_1_2900983_2899703 or NZ_CP036532_1_472303_470870.
- Succinate [cytosol] + H+ [extracellular space] => H+ [cytosol] + Succinate [extracellular space]. succinate transport out via proton antiport (periplasm), encoded by NZ_CP036532_1_2900983_2899703 or NZ_CP036532_1_472303_470870.
- H2O [cytosol] + ATP [cytosol] + Succinate [extracellular space] => Phosphate [cytosol] + H+ [cytosol] + ADP [cytosol] + Succinate [cytosol]. Succinate transport via ABC system, encoded by NZ_CP036532_1_3399517_3397760.